Organism: Neomonachus schauinslandi. Proteins placed by automatic annotation (unreviewed entries).

Member: alpha-1,3-mannosyl-glycoprotein 2-beta-N-acetylglucosaminyltransferase (EC 2.4.1.101). Genes: POMGNT1 (A0A2Y9GK57), MGAT1 (A0A2Y9HA08)
  N(4)-(alpha-D-Man-(1->3)-[alpha-D-Man-(1->3)-[alpha-D-Man-(1->6)]-alpha-D-Man-(1->6)]-beta-D-Man-(1->4)-beta-D-GlcNAc-(1->4)-beta-D-GlcNAc)-L-asparaginyl-[protein] (N-glucan mannose isomer 5A1,2) + UDP-N-acetyl-alpha-D-glucosamine = N(4)-{beta-D-GlcNAc-(1->2)-alpha-D-Man-(1->3)-[alpha-D-Man-(1->3)-[alpha-D-Man-(1->6)]-alpha-D-Man-(1->6)]-beta-D-Man-(1->4)-beta-D-GlcNAc-(1->4)-beta-D-GlcNAc}-L-asparaginyl-[protein] + UDP + H(+) [RHEA:11456]
Member: alpha-1,6-mannosyl-glycoprotein 2-beta-N-acetylglucosaminyltransferase (EC 2.4.1.143). Genes: MGAT2 (A0A2Y9HZP3)
  an N(4)-{beta-D-GlcNAc-(1->2)-alpha-D-Man-(1->3)-[alpha-D-Man-(1->6)]-beta-D-Man-(1->4)-beta-D-GlcNAc-(1->4)-beta-D-GlcNAc}-L-asparaginyl-[protein] + UDP-N-acetyl-alpha-D-glucosamine = N(4)-{beta-D-GlcNAc-(1->2)-alpha-D-Man-(1->3)-[beta-D-GlcNAc-(1->2)-alpha-D-Man-(1->6)]-beta-D-Man-(1->4)-beta-D-GlcNAc-(1->4)-beta-D-GlcNAc}-L-asparaginyl-[protein] + UDP + H(+) [RHEA:12941]
Member: glycoprotein 6-alpha-L-fucosyltransferase (EC 2.4.1.68). Genes: FUT8 (A0A8M1MJK8)
  N(4)-{beta-D-GlcNAc-(1->2)-alpha-D-Man-(1->3)-[beta-D-GlcNAc-(1->2)-alpha-D-Man-(1->6)]-beta-D-Man-(1->4)-beta-D-GlcNAc-(1->4)-beta-D-GlcNAc}-L-asparaginyl-[protein] + GDP-beta-L-fucose = an N(4)-{beta-D-GlcNAc-(1->2)-alpha-D-Man-(1->3)-[beta-D-GlcNAc-(1->2)-alpha-D-Man-(1->6)]-beta-D-Man-(1->4)-beta-D-GlcNAc-(1->4)-[alpha-L-Fuc-(1->6)]-beta-D-GlcNAc}-L-asparaginyl-[protein] + GDP + H(+) [RHEA:12985]
Member: UDP-N-acetylglucosamine--dolichyl-phosphate N-acetylglucosaminephosphotransferase (EC 2.7.8.15). Genes: DPAGT1 (A0A2Y9HK39)
  a di-trans,poly-cis-dolichyl phosphate + UDP-N-acetyl-alpha-D-glucosamine = an N-acetyl-alpha-D-glucosaminyl-diphospho-di-trans,poly-cis-dolichol + UMP [RHEA:13289]
Member: dolichyldiphosphatase (EC 3.6.1.43). Genes: DOLPP1 (A0A2Y9H621)
  a di-trans,poly-cis-dolichyl diphosphate + H2O = a di-trans,poly-cis-dolichyl phosphate + phosphate + H(+) [RHEA:14385]
Member: xylosylprotein 4-beta-galactosyltransferase (EC 2.4.1.133). Genes: B4GALT7 (A0A2Y9I0P8)
  3-O-(beta-D-xylosyl)-L-seryl-[protein] + UDP-alpha-D-galactose = 3-O-(beta-D-galactosyl-(1->4)-beta-D-xylosyl)-L-seryl-[protein] + UDP + H(+) [RHEA:15297]
Member: N-acetylgalactosaminide beta-1,3-galactosyltransferase (EC 2.4.1.122). Genes: C1GALT1 (A0A2Y9H1H0)
  an N-acetyl-alpha-D-galactosaminyl derivative + UDP-alpha-D-galactose = a beta-D-galactosyl-(1->3)-N-acetyl-alpha-D-galactosaminyl derivative + UDP + H(+) [RHEA:15621]
  a 3-O-[N-acetyl-alpha-D-galactosaminyl]-L-threonyl-[protein] + UDP-alpha-D-galactose = a 3-O-[beta-D-galactosyl-(1->3)-N-acetyl-alpha-D-galactosaminyl]-L-threonyl-[protein] + UDP + H(+) [RHEA:56196]
  a 3-O-[N-acetyl-alpha-D-galactosaminyl]-L-seryl-[protein] + UDP-alpha-D-galactose = a 3-O-[beta-D-galactosyl-(1->3)-N-acetyl-alpha-D-galactosaminyl]-L-seryl-[protein] + UDP + H(+) [RHEA:56200]
Member: alpha-1,6-mannosyl-glycoprotein 6-beta-N-acetylglucosaminyltransferase (EC 2.4.1.155). Genes: MGAT5B (A0A2Y9GBT0), MGAT5 (A0A2Y9HI53)
  N(4)-{beta-D-GlcNAc-(1->2)-[beta-D-GlcNAc-(1->4)]-alpha-D-Man-(1->3)-[beta-D-GlcNAc-(1->2)-alpha-D-Man-(1->6)]-beta-D-Man-(1->4)-beta-D-GlcNAc-(1->4)-beta-D-GlcNAc}-L-asparaginyl-[protein] + UDP-N-acetyl-alpha-D-glucosamine = N(4)-{beta-D-GlcNAc-(1->2)-[beta-D-GlcNAc-(1->4)]-alpha-D-Man-(1->3)-[beta-D-GlcNAc-(1->2)-[beta-D-GlcNAc-(1->6)]-alpha-D-Man-(1->6)]-beta-D-Man-(1->4)-beta-D-GlcNAc-(1->4)-beta-D-GlcNAc}-L-asparaginyl-[protein] + UDP + H(+) [RHEA:16921]
Member: dolichyl-phosphate-mannose--protein mannosyltransferase (EC 2.4.1.109). Genes: POMT2 (A0A2Y9G8K5), POMT1 (A0A2Y9HDT5)
  a di-trans,poly-cis-dolichyl beta-D-mannosyl phosphate + L-seryl-[protein] = 3-O-(alpha-D-mannosyl)-L-seryl-[protein] + a di-trans,poly-cis-dolichyl phosphate + H(+) [RHEA:17377]
  a di-trans,poly-cis-dolichyl beta-D-mannosyl phosphate + L-threonyl-[protein] = 3-O-(alpha-D-mannosyl)-L-threonyl-[protein] + a di-trans,poly-cis-dolichyl phosphate + H(+) [RHEA:53396]
Member: N-acetyllactosamine synthase (EC 2.4.1.90); beta-N-acetylglucosaminylglycopeptide beta-1,4-galactosyltransferase (EC 2.4.1.38). Genes: B4GALT1 (A0A2Y9H5V8), B4GALT4 (A0A2Y9H908)
  N-acetyl-D-glucosamine + UDP-alpha-D-galactose = beta-D-galactosyl-(1->4)-N-acetyl-D-glucosamine + UDP + H(+) [RHEA:17745]
  an N-acetyl-beta-D-glucosaminyl derivative + UDP-alpha-D-galactose = a beta-D-galactosyl-(1->4)-N-acetyl-beta-D-glucosaminyl derivative + UDP + H(+) [RHEA:22932]
  a neolactoside IV(3)-beta-GlcNAc-nLc4Cer + UDP-alpha-D-galactose = a neolactoside nLc6Cer + UDP + H(+) [RHEA:62548]
  a beta-D-glucosylceramide + UDP-alpha-D-galactose = a beta-D-galactosyl-(1->4)-beta-D-glucosyl-(1<->1)-ceramide + UDP + H(+) [RHEA:62552]
Member: N-acetyllactosamine synthase (EC 2.4.1.90); beta-N-acetylglucosaminylglycopeptide beta-1,4-galactosyltransferase (EC 2.4.1.38). Genes: B4GALT2 (A0A2Y9GK12)
  N-acetyl-D-glucosamine + UDP-alpha-D-galactose = beta-D-galactosyl-(1->4)-N-acetyl-D-glucosamine + UDP + H(+) [RHEA:17745]
  an N-acetyl-beta-D-glucosaminyl derivative + UDP-alpha-D-galactose = a beta-D-galactosyl-(1->4)-N-acetyl-beta-D-glucosaminyl derivative + UDP + H(+) [RHEA:22932]
  a beta-D-glucosylceramide + UDP-alpha-D-galactose = a beta-D-galactosyl-(1->4)-beta-D-glucosyl-(1<->1)-ceramide + UDP + H(+) [RHEA:62552]
  a neolactoside IV(3)-beta-GlcNAc-nLc4Cer + UDP-alpha-D-galactose = a neolactoside nLc6Cer + UDP + H(+) [RHEA:62548]
Member: N-acetyllactosamine synthase (EC 2.4.1.90); neolactotriaosylceramide beta-1,4-galactosyltransferase (EC 2.4.1.275); beta-N-acetylglucosaminylglycopeptide beta-1,4-galactosyltransferase (EC 2.4.1.38). Genes: B4GALT3 (A0A2Y9GES4)
  N-acetyl-D-glucosamine + UDP-alpha-D-galactose = beta-D-galactosyl-(1->4)-N-acetyl-D-glucosamine + UDP + H(+) [RHEA:17745]
  a beta-D-GlcNAc-(1->3)-beta-D-Gal-(1->4)-beta-D-Glc-(1<->1)-Cer(d18:1(4E)) + UDP-alpha-D-galactose = a neolactoside nLc4Cer(d18:1(4E)) + UDP + H(+) [RHEA:31499]
  an N-acetyl-beta-D-glucosaminyl derivative + UDP-alpha-D-galactose = a beta-D-galactosyl-(1->4)-N-acetyl-beta-D-glucosaminyl derivative + UDP + H(+) [RHEA:22932]
  a beta-D-glucosylceramide + UDP-alpha-D-galactose = a beta-D-galactosyl-(1->4)-beta-D-glucosyl-(1<->1)-ceramide + UDP + H(+) [RHEA:62552]
  a neolactoside IV(3)-beta-GlcNAc-nLc4Cer + UDP-alpha-D-galactose = a neolactoside nLc6Cer + UDP + H(+) [RHEA:62548]
Member: N-acetylglucosaminyl-proteoglycan 4-beta-glucuronosyltransferase (EC 2.4.1.225). Genes: EXT1 (A0A8M1M9X8)
  3-O-{alpha-D-GlcNAc-[(1->4)-beta-D-GlcA-(1->4)-alpha-D-GlcNAc](n)-(1->4)-beta-D-GlcA-(1->3)-beta-D-Gal-(1->3)-beta-D-Gal-(1->4)-beta-D-Xyl}-L-seryl-[protein] + UDP-alpha-D-glucuronate = 3-O-{[(1->4)-beta-D-GlcA-(1->4)-alpha-D-GlcNAc](n+1)-(1->4)-beta-D-GlcA-(1->3)-beta-D-Gal-(1->3)-beta-D-Gal-(1->4)-beta-D-Xyl}-L-seryl-[protein] + UDP + H(+) [RHEA:20908]
Member: dolichyl-phosphate beta-D-mannosyltransferase (EC 2.4.1.83). Genes: DPM1 (A0A2Y9GQM3)
  a di-trans,poly-cis-dolichyl phosphate + GDP-alpha-D-mannose = a di-trans,poly-cis-dolichyl beta-D-mannosyl phosphate + GDP [RHEA:21184]
Member: dolichyl-diphosphooligosaccharide--protein glycotransferase (EC 2.4.99.18). Genes: STT3B (A0A2Y9G8W5), STT3A (A0A2Y9HKQ7)
  a di-trans,poly-cis-dolichyl diphosphooligosaccharide + L-asparaginyl-[protein] = N(4)-(oligosaccharide-(1->4)-N-acetyl-beta-D-glucosaminyl-(1->4)-N-acetyl-beta-D-glucosaminyl)-L-asparaginyl-[protein] + a di-trans,poly-cis-dolichyl diphosphate + H(+) [RHEA:22980]
Member: galactosylgalactosylxylosylprotein 3-beta-glucuronosyltransferase (EC 2.4.1.135). Genes: B3GAT3 (A0A2Y9GRZ6), B3GAT2 (A0A2Y9H7F5), B3GAT1 (A0A2Y9HK74)
  3-O-(beta-D-galactosyl-(1->3)-beta-D-galactosyl-(1->4)-beta-D-xylosyl)-L-seryl-[protein] + UDP-alpha-D-glucuronate = 3-O-(beta-D-GlcA-(1->3)-beta-D-Gal-(1->3)-beta-D-Gal-(1->4)-beta-D-Xyl)-L-seryl-[protein] + UDP + H(+) [RHEA:24168]
Member: GDP-Man:Man1GlcNAc2-PP-dolichol alpha-1,3-mannosyltransferase (EC 2.4.1.132); GDP-Man:Man2GlcNAc2-PP-dolichol alpha-1,6-mannosyltransferase (EC 2.4.1.257). Genes: ALG2 (A0A2Y9H570)
  a beta-D-Man-(1->4)-beta-D-GlcNAc-(1->4)-alpha-D-GlcNAc-diphospho-di-trans,poly-cis-dolichol + GDP-alpha-D-mannose = an alpha-D-Man-(1->3)-beta-D-Man-(1->4)-beta-D-GlcNAc-(1->4)-alpha-D-GlcNAc-diphospho-di-trans,poly-cis-dolichol + GDP + H(+) [RHEA:29515]
  an alpha-D-Man-(1->3)-beta-D-Man-(1->4)-beta-D-GlcNAc-(1->4)-alpha-D-GlcNAc-diphospho-di-trans,poly-cis-dolichol + GDP-alpha-D-mannose = an alpha-D-Man-(1->3)-[alpha-D-Man-(1->6)]-beta-D-Man-(1->4)-beta-D-GlcNAc-(1->4)-alpha-D-GlcNAc-diphospho-di-trans,poly-cis-dolichol + GDP + H(+) [RHEA:29519]
  a beta-D-Man-(1->4)-beta-D-GlcNAc-(1->4)-alpha-D-GlcNAc-diphospho-di-trans,poly-cis-dolichol + GDP-alpha-D-mannose = an alpha-D-Man-(1->6)-beta-D-Man-(1->4)-beta-D-GlcNAc-(1->4)-alpha-D-GlcNAc-diphospho-di-trans,poly-cis-dolichol + GDP + H(+) [RHEA:79023]
  an alpha-D-Man-(1->6)-beta-D-Man-(1->4)-beta-D-GlcNAc-(1->4)-alpha-D-GlcNAc-diphospho-di-trans,poly-cis-dolichol + GDP-alpha-D-mannose = an alpha-D-Man-(1->3)-[alpha-D-Man-(1->6)]-beta-D-Man-(1->4)-beta-D-GlcNAc-(1->4)-alpha-D-GlcNAc-diphospho-di-trans,poly-cis-dolichol + GDP + H(+) [RHEA:79027]
Member: GDP-Man:Man3GlcNAc2-PP-dolichol alpha-1,2-mannosyltransferase (EC 2.4.1.131). Genes: ALG11 (A0A2Y9G4M5)
  an alpha-D-Man-(1->3)-[alpha-D-Man-(1->6)]-beta-D-Man-(1->4)-beta-D-GlcNAc-(1->4)-alpha-D-GlcNAc-diphospho-di-trans,poly-cis-dolichol + 2 GDP-alpha-D-mannose = an alpha-D-Man-(1->2)-alpha-D-Man-(1->2)-alpha-D-Man-(1->3)-[alpha-D-Man-(1->6)]-beta-D-Man-(1->4)-beta-D-GlcNAc-(1->4)-alpha-D-GlcNAc-diphospho-di-trans,poly-cis-dolichol + 2 GDP + 2 H(+) [RHEA:29523]
Member: dolichyl-P-Man:Man5GlcNAc2-PP-dolichol alpha-1,3-mannosyltransferase (EC 2.4.1.258). Genes: ALG3 (A0A2Y9H8R7)
  an alpha-D-Man-(1->2)-alpha-D-Man-(1->2)-alpha-D-Man-(1->3)-[alpha-D-Man-(1->6)]-beta-D-Man-(1->4)-beta-D-GlcNAc-(1->4)-alpha-D-GlcNAc-diphospho-di-trans,poly-cis-dolichol + a di-trans,poly-cis-dolichyl beta-D-mannosyl phosphate = an alpha-D-Man-(1->2)-alpha-D-Man-(1->2)-alpha-D-Man-(1->3)-[alpha-D-Man-(1->3)-alpha-D-Man-(1->6)]-beta-D-Man-(1->4)-beta-D-GlcNAc-(1->4)-alpha-D-GlcNAc-diphospho-di-trans,poly-cis-dolichol + a di-trans,poly-cis-dolichyl phosphate + H(+) [RHEA:29527]
Member: dolichyl-P-Man:Man7GlcNAc2-PP-dolichol alpha-1,6-mannosyltransferase (EC 2.4.1.260). Genes: ALG12 (A0A2Y9H0D8)
  an alpha-D-Man-(1->2)-alpha-D-Man-(1->2)-alpha-D-Man-(1->3)-[alpha-D-Man-(1->2)-alpha-D-Man-(1->3)-alpha-D-Man-(1->6)]-beta-D-Man-(1->4)-beta-D-GlcNAc-(1->4)-alpha-D-GlcNAc-diphospho-di-trans,poly-cis-dolichol + a di-trans,poly-cis-dolichyl beta-D-mannosyl phosphate = an alpha-D-Man-(1->2)-alpha-D-Man-(1->2)-alpha-D-Man-(1->3)-[alpha-D-Man-(1->2)-alpha-D-Man-(1->3)-[alpha-D-Man-(1->6)]-alpha-D-Man-(1->6)]-beta-D-Man-(1->4)-beta-D-GlcNAc-(1->4)-alpha-D-GlcNAc-diphospho-di-trans,poly-cis-dolichol + a di-trans,poly-cis-dolichyl phosphate + H(+) [RHEA:29535]
Member: dolichyl-P-Glc:Man9GlcNAc2-PP-dolichol alpha-1,3-glucosyltransferase (EC 2.4.1.267). Genes: ALG6 (A0A2Y9G9K8)
  an alpha-D-Man-(1->2)-alpha-D-Man-(1->2)-alpha-D-Man-(1->3)-[alpha-D-Man-(1->2)-alpha-D-Man-(1->3)-[alpha-D-Man-(1->2)-alpha-D-Man-(1->6)]-alpha-D-Man-(1->6)]-beta-D-Man-(1->4)-beta-D-GlcNAc-(1->4)-alpha-D-GlcNAc-diphospho-di-trans,poly-cis-dolichol + a di-trans,poly-cis-dolichyl beta-D-glucosyl phosphate = an alpha-D-Glc-(1->3)-alpha-D-Man-(1->2)-alpha-D-Man-(1->2)-alpha-D-Man-(1->3)-[alpha-D-Man-(1->2)-alpha-D-Man-(1->3)-[alpha-D-Man-(1->2)-alpha-D-Man-(1->6)]-alpha-D-Man-(1->6)]-beta-D-Man-(1->4)-beta-D-GlcNAc-(1->4)-alpha-D-GlcNAc-diphospho-di-trans,poly-cis-dolichol + a di-trans,poly-cis-dolichyl phosphate + H(+) [RHEA:30635]
Member: glucosylceramide beta-1,4-galactosyltransferase (EC 2.4.1.274). Genes: B4GALT5 (A0A2Y9GQX8), B4GALT6 (A0A2Y9GRP0)
  a beta-D-glucosyl-(1<->1')-N-acylsphing-4-enine + UDP-alpha-D-galactose = a beta-D-Gal-(1->4)-beta-D-Glc-(1<->1)-Cer(d18:1(4E)) + UDP + H(+) [RHEA:31495]
Member: protein O-mannose beta-1,4-N-acetylglucosaminyltransferase (EC 2.4.1.312). Genes: POMGNT2 (A0A2Y9G6J9)
  3-O-(alpha-D-mannosyl)-L-threonyl-[protein] + UDP-N-acetyl-alpha-D-glucosamine = 3-O-(N-acetyl-beta-D-glucosaminyl-(1->4)-alpha-D-mannosyl)-L-threonyl-[protein] + UDP + H(+) [RHEA:37663]
Member. Genes: B4GAT1 (A0A2Y9GSF1)
  3-O-[beta-D-Xyl-(1->4)-Rib-ol-P-Rib-ol-P-3-beta-D-GalNAc-(1->3)-beta-D-GlcNAc-(1->4)-(O-6-P-alpha-D-Man)]-Thr-[protein] + UDP-alpha-D-glucuronate = 3-O-[beta-D-GlcA-(1->3)-beta-D-Xyl-(1->4)-Rib-ol-P-Rib-ol-P-3-beta-D-GalNAc-(1->3)-beta-D-GlcNAc-(1->4)-(O-6-P-alpha-D-Man)]-Thr-[protein] + UDP + H(+) [RHEA:46860]
Member. Genes: FUT2 (A0A8M1M0A4)
  a ganglioside GM1 + GDP-beta-L-fucose = a ganglioside Fuc-GM1 + GDP + H(+) [RHEA:48292]
Member: type 1 galactoside alpha-(1,2)-fucosyltransferase (EC 2.4.1.69); type 2 galactoside alpha-(1,2)-fucosyltransferase (EC 2.4.1.344). Genes: LOC110572840 (A0A2Y9GCW2)
  a ganglioside GM1 + GDP-beta-L-fucose = a ganglioside Fuc-GM1 + GDP + H(+) [RHEA:48292]
  a neolactoside nLc4Cer(d18:1(4E)) + GDP-beta-L-fucose = a neolactoside IV(2)-alpha-Fuc-nLc4Cer(d18:1(4E)) + GDP + H(+) [RHEA:48304]
  a beta-D-Gal-(1->3)-beta-D-GlcNAc-(1->3)-beta-D-Gal-(1->4)-beta-D-Glc-(1<->1')-Cer(d18:1(4E)) + GDP-beta-L-fucose = alpha-L-fucosyl-(1->2)- beta-D-galactosyl-(1->3)-N-acetyl-beta-D-glucosaminyl-(1->3)-beta-D-galactosyl-(1->4)-beta-D-glucosyl-(1<->1')-N-acylsphing-4-enine + GDP + H(+) [RHEA:32175]
  a beta-D-galactosyl-(1->4)-N-acetyl-beta-D-glucosaminyl derivative + GDP-beta-L-fucose = an alpha-L-Fuc-(1->2)-beta-D-Gal-(1->4)-beta-D-GlcNAc derivative + GDP + H(+) [RHEA:50668]
  a ganglioside GA1 + GDP-beta-L-fucose = a ganglioside Fuc-GA1 + GDP + H(+) [RHEA:48320]
  beta-D-galactosyl-(1->3)-N-acetyl-D-galactosamine + GDP-beta-L-fucose = alpha-L-fucosyl-(1->2)-beta-D-galactosyl-(1->3)-N-acetyl-D-galactosamine + GDP + H(+) [RHEA:62964]
  a beta-D-galactosyl-(1->3)-N-acetyl-beta-D-glucosaminyl derivative + GDP-beta-L-fucose = an alpha-L-Fuc-(1->2)-beta-D-Gal-(1->3)-beta-D-GlcNAc derivative + GDP + H(+) [RHEA:50664]
  a lactoside III(4)-a-Fuc-Lc4Cer + GDP-beta-L-fucose = a lactoside IV(2),III(4)-a-[Fuc]2-Lc4Cer + GDP + H(+) [RHEA:62616]
  a ganglioside GD1b + GDP-beta-L-fucose = a ganglioside Fuc-GD1b + GDP + H(+) [RHEA:48324]
  a globoside GalGb4Cer (d18:1(4E)) + GDP-beta-L-fucose = a globoside Globo-H (d18:1(4E)) + GDP + H(+) [RHEA:42044]
  a neolactoside nLc4Cer + GDP-beta-L-fucose = a neolactoside IV(2)-alpha-Fuc-nLc4Cer + GDP + H(+) [RHEA:48800]
  Lc4Cer + GDP-beta-L-fucose = alpha-L-fucosyl-(1->2)-beta-D-galactosyl-(1->3)-N-acetyl-beta-D-glucosaminyl-(1->3)-beta-D-galactosyl-(1->4)-beta-D-glucosyl-(1<->1')-ceramide + GDP + H(+) [RHEA:48792]
  a ganglioside GM1 (d18:1(4E)) + GDP-beta-L-fucose = a ganglioside Fuc-GM1 (d18:1(4E)) + GDP + H(+) [RHEA:42040]
Member: type 1 galactoside alpha-(1,2)-fucosyltransferase (EC 2.4.1.69); type 2 galactoside alpha-(1,2)-fucosyltransferase (EC 2.4.1.344). Genes: FUT1 (A0A2Y9GCW7)
  a ganglioside GM1 + GDP-beta-L-fucose = a ganglioside Fuc-GM1 + GDP + H(+) [RHEA:48292]
  beta-D-galactosyl-(1->3)-N-acetyl-D-galactosamine + GDP-beta-L-fucose = alpha-L-fucosyl-(1->2)-beta-D-galactosyl-(1->3)-N-acetyl-D-galactosamine + GDP + H(+) [RHEA:62964]
  a beta-D-Gal-(1->3)-beta-D-GlcNAc-(1->3)-beta-D-Gal-(1->4)-beta-D-Glc-(1<->1')-Cer(d18:1(4E)) + GDP-beta-L-fucose = alpha-L-fucosyl-(1->2)- beta-D-galactosyl-(1->3)-N-acetyl-beta-D-glucosaminyl-(1->3)-beta-D-galactosyl-(1->4)-beta-D-glucosyl-(1<->1')-N-acylsphing-4-enine + GDP + H(+) [RHEA:32175]
  a neolactoside nLc4Cer(d18:1(4E)) + GDP-beta-L-fucose = a neolactoside IV(2)-alpha-Fuc-nLc4Cer(d18:1(4E)) + GDP + H(+) [RHEA:48304]
  a beta-D-galactosyl-(1->4)-N-acetyl-beta-D-glucosaminyl derivative + GDP-beta-L-fucose = an alpha-L-Fuc-(1->2)-beta-D-Gal-(1->4)-beta-D-GlcNAc derivative + GDP + H(+) [RHEA:50668]
  a ganglioside GA1 + GDP-beta-L-fucose = a ganglioside Fuc-GA1 + GDP + H(+) [RHEA:48320]
Member: polypeptide N-acetylgalactosaminyltransferase (EC 2.4.1.41). Genes: GALNT15 (A0A2Y9G618), GALNT16 (A0A2Y9GBQ4), LOC110577876 (A0A2Y9GYW5), GALNT12 (A0A2Y9HBZ1), GALNT11 (A0A2Y9HFK4), GALNT2 (A0A2Y9HJH5), GALNT10 (A0A2Y9HMI0), GALNT14 (A0A2Y9HTQ9), GALNT17 (A0A2Y9HX11), GALNT7 (A0A2Y9HYN3), GALNTL6 (A0A2Y9HYV5), GALNT3 (A0A2Y9I994), GALNT6 (A0A2Y9I9D1), GALNT9 (A0A8M1MYU2)
  L-threonyl-[protein] + UDP-N-acetyl-alpha-D-galactosamine = a 3-O-[N-acetyl-alpha-D-galactosaminyl]-L-threonyl-[protein] + UDP + H(+) [RHEA:52424]
  L-seryl-[protein] + UDP-N-acetyl-alpha-D-galactosamine = a 3-O-[N-acetyl-alpha-D-galactosaminyl]-L-seryl-[protein] + UDP + H(+) [RHEA:23956]
Member: ditrans,polycis-polyprenyl diphosphate synthase [(2E,6E)-farnesyl diphosphate specific] (EC 2.5.1.87). Genes: NUS1 (A0A2Y9HH19)
  n isopentenyl diphosphate + (2E,6E)-farnesyl diphosphate = a di-trans,poly-cis-polyprenyl diphosphate + n diphosphate [RHEA:53008]
Member: dolichyl-phosphate-mannose--protein mannosyltransferase (EC 2.4.1.109). Genes: POMT1 (A0A2Y9HCK0)
  a di-trans,poly-cis-dolichyl beta-D-mannosyl phosphate + L-threonyl-[protein] = 3-O-(alpha-D-mannosyl)-L-threonyl-[protein] + a di-trans,poly-cis-dolichyl phosphate + H(+) [RHEA:53396]
  a di-trans,poly-cis-dolichyl beta-D-mannosyl phosphate + L-seryl-[protein] = 3-O-(alpha-D-mannosyl)-L-seryl-[protein] + a di-trans,poly-cis-dolichyl phosphate + H(+) [RHEA:17377]
Member: D-ribitol-5-phosphate cytidylyltransferase (EC 2.7.7.40). Genes: CRPPA (A0A2Y9H1A0)
  D-ribulose 5-phosphate + CTP + H(+) = CDP-D-ribulose + diphosphate [RHEA:53612]
  D-ribitol 5-phosphate + CTP + H(+) = CDP-L-ribitol + diphosphate [RHEA:12456]
  D-ribose 5-phosphate + CTP + H(+) = CDP-D-ribose + diphosphate [RHEA:53872]
Member. Genes: POMGNT1 (A0A2Y9GK52)
  3-O-(alpha-D-mannosyl)-L-threonyl-[protein] + UDP-N-acetyl-alpha-D-glucosamine = 3-O-(N-acetyl-beta-D-glucosaminyl-(1->2)-alpha-D-mannosyl)-L-threonyl-[protein] + UDP + H(+) [RHEA:54128]
Member. Genes: FUT7 (A0A2Y9H4Z9)
  an N-acetyl-alpha-neuraminyl-(2->3)-beta-D-galactosyl-(1->4)-N-acetyl-beta-D-glucosaminyl derivative + GDP-beta-L-fucose = an alpha-Neu5Ac-(2->3)-beta-D-Gal-(1->4)-[alpha-L-Fuc-(1->3)]-beta-D-GlcNAc derivative + GDP + H(+) [RHEA:56076]
Member: 4-galactosyl-N-acetylglucosaminide 3-alpha-L-fucosyltransferase (EC 2.4.1.152). Genes: LOC123323820 (A0A8M1M709)
  an N-acetyl-alpha-neuraminyl-(2->3)-beta-D-galactosyl-(1->4)-N-acetyl-beta-D-glucosaminyl derivative + GDP-beta-L-fucose = an alpha-Neu5Ac-(2->3)-beta-D-Gal-(1->4)-[alpha-L-Fuc-(1->3)]-beta-D-GlcNAc derivative + GDP + H(+) [RHEA:56076]
  a beta-D-galactosyl-(1->4)-N-acetyl-beta-D-glucosaminyl derivative + GDP-beta-L-fucose = a beta-D-galactosyl-(1->4)-[alpha-L-fucosyl-(1->3)]-N-acetyl-beta-D-glucosaminyl derivative + GDP + H(+) [RHEA:14257]
Member: 4-galactosyl-N-acetylglucosaminide 3-alpha-L-fucosyltransferase (EC 2.4.1.152). Genes: FUT9 (A0A2Y9HII9)
  an N-acetyl-alpha-neuraminyl-(2->3)-beta-D-galactosyl-(1->4)-N-acetyl-beta-D-glucosaminyl derivative + GDP-beta-L-fucose = an alpha-Neu5Ac-(2->3)-beta-D-Gal-(1->4)-[alpha-L-Fuc-(1->3)]-beta-D-GlcNAc derivative + GDP + H(+) [RHEA:56076]
  a beta-D-galactosyl-(1->4)-N-acetyl-beta-D-glucosaminyl derivative + GDP-beta-L-fucose = a beta-D-galactosyl-(1->4)-[alpha-L-fucosyl-(1->3)]-N-acetyl-beta-D-glucosaminyl derivative + GDP + H(+) [RHEA:14257]
  an alpha-Neu5Ac-(2->3)-beta-D-Gal-(1->4)-beta-D-GlcNAc-(1->3)-beta-D-Gal-(1->4)-beta-D-GlcNAc derivative + GDP-beta-L-fucose = an alpha-Neu5Ac-(2->3)-beta-D-Gal-(1->4)-beta-D-GlcNAc-(1->3)-beta-D-Gal-(1->4)-[alpha-L-Fuc-(1->3)]-beta-D-GlcNAc derivative + GDP + H(+) [RHEA:68044]
  a neolactoside nLc4Cer + GDP-beta-L-fucose = a neolactoside III(3)-alpha-Fuc-nLc4Cer + GDP + H(+) [RHEA:48376]
  an alpha-L-Fuc-(1->2)-beta-D-Gal-(1->4)-beta-D-GlcNAc derivative + GDP-beta-L-fucose = an alpha-L-Fuc-(1->2)-beta-D-Gal-(1->4)-[alpha-L-Fuc-(1->3)]-beta-D-GlcNAc derivative + GDP + H(+) [RHEA:77191]
  beta-D-Gal-(1->4)-beta-D-GlcNAc-(1->3)-beta-D-Gal-(1->4)-D-Glc + GDP-beta-L-fucose = beta-D-Gal-(1->4)-[alpha-L-Fuc-(1->3)]-beta-D-GlcNAc-(1->3)-beta-D-Gal-(1->4)-D-Glc + GDP + H(+) [RHEA:77187]
  alpha-N-glycoloylneuraminosyl-(2->3)-beta-D-galactosyl-(1->4)-N-acetyl-beta-D-glucosaminyl-(1->3)-beta-D-galactosyl-(1->4)-N-acetyl-beta-D-glucosaminyl-(1->3)-beta-D-galactosyl-(1->4)-beta-D-glucosyl-(1<->1')-ceramide + GDP-beta-L-fucose = alpha-N-glycoloylneuraminosyl-(2->3)-beta-D-galactosyl-(1->4)-N-acetyl-beta-D-glucosaminyl-(1->3)-beta-D-galactosyl-(1->4)-[alpha-L-fucosyl-(1->3)]-N-acetyl-beta-D-glucosaminyl-(1->3)-beta-D-galactosyl-(1->4)-beta-D-glucosyl-(1<->1')-ceramide + GDP + H(+) [RHEA:48388]
  alpha-D-galactosyl-(1->3)-beta-D-galactosyl-(1->4)-N-acetyl-beta-D-glucosaminyl-(1->3)-beta-D-galactosyl-(1->4)-beta-D-glucosyl-(1<->1')-ceramide + GDP-beta-L-fucose = a neolactoside IV(3)-alpha-Gal,III(3)-alpha-Fuc-nLc4Cer + GDP + H(+) [RHEA:48380]
Member: 4-galactosyl-N-acetylglucosaminide 3-alpha-L-fucosyltransferase (EC 2.4.1.152). Genes: FUT4 (A0A2Y9G9D0)
  an N-acetyl-alpha-neuraminyl-(2->3)-beta-D-galactosyl-(1->4)-N-acetyl-beta-D-glucosaminyl derivative + GDP-beta-L-fucose = an alpha-Neu5Ac-(2->3)-beta-D-Gal-(1->4)-[alpha-L-Fuc-(1->3)]-beta-D-GlcNAc derivative + GDP + H(+) [RHEA:56076]
  a beta-D-galactosyl-(1->4)-N-acetyl-beta-D-glucosaminyl derivative + GDP-beta-L-fucose = a beta-D-galactosyl-(1->4)-[alpha-L-fucosyl-(1->3)]-N-acetyl-beta-D-glucosaminyl derivative + GDP + H(+) [RHEA:14257]
  an alpha-Neu5Ac-(2->3)-beta-D-Gal-(1->4)-beta-D-GlcNAc-(1->3)-beta-D-Gal-(1->4)-beta-D-GlcNAc derivative + GDP-beta-L-fucose = an alpha-Neu5Ac-(2->3)-beta-D-Gal-(1->4)-beta-D-GlcNAc-(1->3)-beta-D-Gal-(1->4)-[alpha-L-Fuc-(1->3)]-beta-D-GlcNAc derivative + GDP + H(+) [RHEA:68044]
  an alpha-Neu5Ac-(2->3)-beta-D-Gal-(1->4)-beta-D-GlcNAc6S derivative + GDP-beta-L-fucose = an alpha-Neu5Ac-(2->3)-beta-D-Gal-(1->4)-[alpha-L-Fuc-(1->3)]-beta-D-GlcNAc6S derivative + GDP + H(+) [RHEA:62004]
Member: EGF-domain serine glucosyltransferase (EC 2.4.1.376); EGF-domain serine xylosyltransferase (EC 2.4.2.63). Genes: POGLUT2 (A0A2Y9HPS5), POGLUT3 (A0A8M1MQU3)
  L-seryl-[EGF-like domain protein] + UDP-alpha-D-glucose = 3-O-(beta-D-glucosyl)-L-seryl-[EGF-like domain protein] + UDP + H(+) [RHEA:58116]
  L-seryl-[EGF-like domain protein] + UDP-alpha-D-xylose = 3-O-(beta-D-xylosyl)-L-seryl-[EGF-like domain protein] + UDP + H(+) [RHEA:62016]
Member. Genes: UGGT1 (A0A2Y9HIL9), UGGT2 (A0A2Y9HQC1)
  N(4)-(alpha-D-Man-(1->2)-alpha-D-Man-(1->2)-alpha-D-Man-(1->3)-[alpha-D-Man-(1->2)-alpha-D-Man-(1->3)-[alpha-D-Man-(1->2)-alpha-D-Man-(1->6)]-alpha-D-Man-(1->6)]-beta-D-Man-(1->4)-beta-D-GlcNAc-(1->4)-beta-D-GlcNAc)-L-asparaginyl-[protein] (N-glucan mannose isomer 9A1,2,3B1,2,3) + UDP-alpha-D-glucose = N(4)-(alpha-D-Glc-(1->3)-alpha-D-Man-(1->2)-alpha-D-Man-(1->2)-alpha-D-Man-(1->3)-[alpha-D-Man-(1->2)-alpha-D-Man-(1->3)-[alpha-D-Man-(1->2)-alpha-D-Man-(1->6)]-alpha-D-Man-(1->6)]-beta-D-Man-(1->4)-beta-D-GlcNAc-(1->4)-beta-D-GlcNAc)-L-asparaginyl-[protein] + UDP + H(+) [RHEA:61304]
Member: EGF-domain serine xylosyltransferase (EC 2.4.2.63); EGF-domain serine glucosyltransferase (EC 2.4.1.376). Genes: POGLUT3 (A0A2Y9HRC7)
  L-seryl-[EGF-like domain protein] + UDP-alpha-D-xylose = 3-O-(beta-D-xylosyl)-L-seryl-[EGF-like domain protein] + UDP + H(+) [RHEA:62016]
  L-seryl-[EGF-like domain protein] + UDP-alpha-D-glucose = 3-O-(beta-D-glucosyl)-L-seryl-[EGF-like domain protein] + UDP + H(+) [RHEA:58116]
Member: peptide-O-fucosyltransferase (EC 2.4.1.221). Genes: POFUT1 (A0A8M1ML54)
  L-seryl-[protein] + GDP-beta-L-fucose = 3-O-(alpha-L-fucosyl)-L-seryl-[protein] + GDP + H(+) [RHEA:63644]
  L-threonyl-[protein] + GDP-beta-L-fucose = 3-O-(alpha-L-fucosyl)-L-threonyl-[protein] + GDP + H(+) [RHEA:70491]
Member: peptide-O-fucosyltransferase (EC 2.4.1.221). Genes: POFUT1 (A0A2Y9GZK0), FUT10 (A0A2Y9HDW6), FUT11 (A0A2Y9I1U4)
  L-threonyl-[protein] + GDP-beta-L-fucose = 3-O-(alpha-L-fucosyl)-L-threonyl-[protein] + GDP + H(+) [RHEA:70491]
  L-seryl-[protein] + GDP-beta-L-fucose = 3-O-(alpha-L-fucosyl)-L-seryl-[protein] + GDP + H(+) [RHEA:63644]
Member: polyprenal reductase (EC 1.3.1.94); 3-oxo-5alpha-steroid 4-dehydrogenase (NADP(+)) (EC 1.3.1.22). Genes: SRD5A3 (A0A2Y9I0E3)
  a di-trans,poly-cis-dolichal + NADP(+) = a di-trans,poly-cis-polyprenal + NADPH + H(+) [RHEA:80727]
  androst-4-ene-3,17-dione + NADPH + H(+) = 5alpha-androstan-3,17-dione + NADP(+) [RHEA:50816]
  a 3-oxo-5alpha-steroid + NADP(+) = a 3-oxo-Delta(4)-steroid + NADPH + H(+) [RHEA:54384]
  17beta-hydroxy-5alpha-androstan-3-one + NADP(+) = testosterone + NADPH + H(+) [RHEA:50820]
Other members. Genes: OGT (A0A2Y9GBG9), DPM3 (A0A2Y9GJP0), DDOST (A0A2Y9GKN7), OSTC (A0A2Y9GLS3), GALNT18 (A0A2Y9GNX4), TMTC3 (A0A2Y9GUV0), GALNT1 (A0A2Y9GV84), MAGT1 (A0A2Y9GWY7), TMTC1 (A0A2Y9H3U2), TMTC2 (A0A2Y9H8C2), GALNT8 (A0A2Y9H9X9), DPM2 (A0A2Y9HBT3), POGLUT1 (A0A2Y9HFP6), RPN1 (A0A2Y9HGW1), DAD1 (A0A2Y9HGX5), ALG9 (A0A2Y9HJF9), GALNT13 (A0A2Y9I3X3), ALG8 (A0A2Y9I8R8), GALNT5 (A0A2Y9IC26), TUSC3 (A0A8M1M5P7), GALNT7 (A0A8M1M7Q2), TMTC4 (A0A8M1M8V8), RPN2 (A0A8M1MMA2), B4GALT1 (A0A8M1MRL7), GALNT11 (A0A8M1MT41)

Pathway: protein glycosylation (protein modification) in Neomonachus schauinslandi.
